KBase model GCF_000591055.1: Lipopolysaccharide Biosynthesis / Recycling
Organism: Natronomonas moolapensis 8.8.11
10 reactions.
The model file names no subsystems; reactions are grouped by the subsystem or pathway that their identifiers have in BiGG, VMH, KEGG or MetaCyc, so a group may be only a fragment of its pathway.

1. LPS heptose kinase I (LPS core synthesis)
   ATP + heptosyl-heptosyl-kdo2-lipidA → ADP + 4 H+ + phospho-heptosyl-heptosyl-kdo2-lipidA  (cytosol)

2. heptosyltransferase III (LPS core synthesis)
   ADP-L-glycero-D-manno-heptose + phospho-heptosyl-heptosyl-kdo2-lipidA → ADP + heptosyl-phospho-heptosyl-heptosyl-kdo2-lipidA  (cytosol)

3. LPS heptose kinase II (LPS core synthesis)
   ATP + heptosyl-phospho-heptosyl-heptosyl-kdo2-lipidA → ADP + H+ + phospho-heptosyl-phospho-heptosyl-heptosyl-kdo2-lipidA  (cytosol)

4. 3-deoxy-D-manno-octulosonic acid transferase III (LPS core biosynthesis)
   CMP-KDO + phospho-heptosyl-phospho-heptosyl-heptosyl-kdo2-lipidA → CMP + H+ + kdo-phospho-heptosyl-phospho-heptosyl-heptosyl-kdo2-lipidA  (cytosol)

5. rhamnosyltransferase I (LPS core biosynthesis)
   4 H+ + dTDP-rhamnose + kdo-phospho-heptosyl-phospho-heptosyl-heptosyl-kdo2-lipidA → dTDP + inner core oligosaccharide lipid A  (cytosol)

6. glucosyltransferase I (LPS core synthesis)
   UDP-glucose + inner core oligosaccharide lipid A → UDP + 4 H+ + glucosyl-inner core oligosaccharide lipid A  (cytosol)

7. galactosyltransferase I (LPS core synthesis)
   UDP-glucose + glucosyl-inner core oligosaccharide lipid A → UDP + galactosyl-glucosyl-inner core oligosaccharide lipid A  (cytosol)

8. glucosyltransferase II (LPS core synthesis)
   UDP-glucose + galactosyl-glucosyl-inner core oligosaccharide lipid A → UDP + glucosyl-galactosyl-glucosyl-inner core oligosaccharide lipid A  (cytosol)

9. glucosyltransferase III (LPS core synthesis)
   UDP-glucose + glucosyl-galactosyl-glucosyl-inner core oligosaccharide lipid A → UDP + glucosyl-glucosyl-galactosyl-glucosyl-inner core oligosaccharide lipid A  (cytosol)

10. heptosyltransferase IV (LPS core synthesis)
   ADP-L-glycero-D-manno-heptose + glucosyl-glucosyl-galactosyl-glucosyl-inner core oligosaccharide lipid A → ADP + core oligosaccharide lipid A  (cytosol)